A KEGG organism pathway
Organism: Corynebacterium urealyticum DSM 7111 (Prokaryotes > Bacteria > Actinomycetota > Corynebacterium)
Derived from the reference map by orthology, which does not show that the pathway is active here.

## Genes
- nth (CU7111_1800): endonuclease III [K10773; EC 3.2.2.-, 4.2.99.18]
- ung (CU7111_0768): uracil-DNA glycosylase [K03648; EC 3.2.2.27]
- mutY (CU7111_1620): putative A/G-specific DNA glycosylase [K03575; EC 3.2.2.31]
- alkA (CU7111_1753): 3-methyladenine DNA glycosylase [K03652; EC 3.2.2.21]
- CU7111_1571: hypothetical protein [K10563; EC 3.2.2.23, 4.2.99.18]
- mutM (CU7111_0776): formamidopyrimidine-DNA glycosylase [K10563; EC 3.2.2.23, 4.2.99.18]
- nei (CU7111_1466): putative endonuclease VIII [K05522; EC 3.2.2.-, 4.2.99.18]
- tagA (CU7111_0095): DNA-3-methyladenine glycosidase I [K01246; EC 3.2.2.20]
- xthA (CU7111_1662): exodeoxyribonuclease III [K01142; EC 3.1.11.2]
- exoA (CU7111_0420): putative exodeoxyribonuclease [K01142; EC 3.1.11.2]
- CU7111_1124: DNA polymerase I [K02335; EC 2.7.7.7]
- lig (CU7111_0718): DNA ligase [K01972; EC 6.5.1.2]

This pathway is Base excision repair - Corynebacterium urealyticum DSM 7111.
KEGG pathway cua03410
Class: Genetic Information Processing > Replication and repair

Base excision repair (BER) is the predominant DNA damage repair pathway for the processing of small base lesions, derived from oxidation and alkylation damages. BER is normally defined as DNA repair initiated by lesion-specific DNA glycosylases and completed by either of the two sub-pathways: short-patch BER where only one nucleotide is replaced and long-patch BER where 2-13 nucleotides are replaced. Each sub-pathway of BER relies on the formation of protein complexes that assemble at the site of the DNA lesion and facilitate repair in a coordinated fashion. This process of complex formation appears to provide an increase in specificity and efficiency to the BER pathway, thereby facilitating the maintenance of genome integrity by preventing the accumulation of highly toxic repair intermediates.
